# Sphingolipid signaling pathway - Balaenoptera musculus (blue whale)
KEGG pathway bmus04071
Organism: Balaenoptera musculus (blue whale) (Eukaryotes > Animals > Mammals > Artiodactyla)
The steps and any description are KEGG's general ones. This genome's genes are matched to them by orthology.
Class: Environmental Information Processing > Signal transduction

[Interactions and regulation (reference wiring, genes placed by orthology)]
TNF activates TNFRSF1A.
TNFRSF1A activates NSMAF and TRADD.
TRADD activates TRAF2.
TRAF2 indirectly activates SPHK2/SPHK1.
NSMAF activates SMPD2.
Peroxynitrite indirectly activates SMPD1.
Adenosine activates ADORA1/BDKRB2/OPRD1.
ADORA1/BDKRB2/OPRD1 activates GNAI3/GNAI1/GNAI2.
GNAI3/GNAI1/GNAI2 activates PLCB4 group (PLCB4, PLCB1, PLCB2, PLCB3).
PLCB4 group indirectly activates PRKCE.
PRKCE activates SPHK2/SPHK1.
FCER1A/FCER1G/118899792 [MS4A2] binds FYN.
FYN activates GAB2.
GAB2 activates PIK3CD group (PIK3CD, PIK3CA, PIK3CB, PIK3R1, PIK3R2, 118901944 [PIK3R1_2_3]).
PIK3CD group activates Phosphatidylinositol-3,4,5-trisphosphate.
Phosphatidylinositol-3,4,5-trisphosphate activates PLD2/PLD1.
PLD2/PLD1 activates SPHK2/SPHK1.
N-Acylsphingosine activates CTSD, MAP3K5, PRKCZ and PPP2CB group (PPP2CB, PPP2CA, PPP2R1A, PPP2R1B, PPP2R2D, PPP2R2B, PPP2R2C, PPP2R2A, PPP2R3B, PPP2R3C, PPP2R3A, PPP2R5C, PPP2R5E, PPP2R5A, PPP2R5B, PPP2R5D, 118888619 [PPP2C], 118886659 [PPP2R2], 118906324 [PPP2R3], 118884194 [PPP2R5]).
MAP3K5 activates MAPK8/MAPK9/MAPK10 and MAPK11 group (MAPK11, MAPK12, MAPK13, MAPK14).
MAPK11 group indirectly activates BAX.
MAPK11 group inhibits AKT2/AKT1/AKT3.
AKT2/AKT1/AKT3 activates BCL2.
BCL2 binds TP53.
MAPK8/MAPK9/MAPK10 indirectly activates BAX.
CTSD indirectly activates BID.
BID activates BAX.
PRKCZ inhibits AKT2/AKT1/AKT3.
PPP2CB group inhibits AKT2/AKT1/AKT3 and BCL2 by dephosphorylation.
KNG1 activates ADORA1/BDKRB2/OPRD1.
MAPK3/MAPK1 activates SPHK2/SPHK1.
Sphingosine 1-phosphate activates S1PR1, S1PR2, S1PR3, S1PR4 and S1PR5.
S1PR2 activates GNAI3/GNAI1/GNAI2, GNAQ and GNA12/GNA13.
GNAI3/GNAI1/GNAI2 activates HRAS group (HRAS, KRAS, NRAS, 118892044 [HRAS]) and PIK3CD group.
HRAS group activates RAF1.
RAF1 activates MAP2K1/MAP2K2 by phosphorylation.
MAP2K1/MAP2K2 activates MAPK3/MAPK1 by phosphorylation.
PIK3CD group activates RAC1/RAC2/118904177 [RAC1].
Phosphatidylinositol-3,4,5-trisphosphate activates PDPK1.
PDPK1 activates AKT2/AKT1/AKT3.
AKT2/AKT1/AKT3 activates NOS3 by phosphorylation.
NOS3 activates Nitric oxide.
PLCB4 group activates D-myo-Inositol 1,4,5-trisphosphate and Diacylglycerol.
Diacylglycerol activates PRKCA/PRKCB/PRKCG.
GNAQ activates PLCB4 group.
GNA12/GNA13 activates RHOA.
RHOA activates ROCK1/ROCK2.
ROCK1/ROCK2 activates PTEN and NFKB1/RELA.
S1PR1 activates GNAI3/GNAI1/GNAI2.
S1PR5 activates GNAI3/GNAI1/GNAI2 and GNA12/GNA13.
S1PR3 activates GNAI3/GNAI1/GNAI2, GNAQ and GNA12/GNA13.
S1PR4 activates GNAI3/GNAI1/GNAI2 and GNA12/GNA13.

[Genes]
SPTLC3 (118881804): serine palmitoyltransferase 3 isoform X1 [K00654; EC 2.3.1.50]
SPTLC2 (118889974): serine palmitoyltransferase 2 isoform X1 [K00654; EC 2.3.1.50]
SPTLC1 (118897144): serine palmitoyltransferase 1 isoform X1 [K00654; EC 2.3.1.50]
PIK3CD (118892181): phosphatidylinositol 4,5-bisphosphate 3-kinase catalytic subunit delta isoform isoform X1 [K00922; EC 2.7.1.153]
PIK3CA (118894592): LOW QUALITY PROTEIN: phosphatidylinositol 4,5-bisphosphate 3-kinase catalytic subunit alpha isoform [K00922; EC 2.7.1.153]
PIK3CB (118894671): phosphatidylinositol 4,5-bisphosphate 3-kinase catalytic subunit beta isoform isoform X1 [K00922; EC 2.7.1.153]
PTEN (118882296): phosphatidylinositol 3,4,5-trisphosphate 3-phosphatase and dual-specificity protein phosphatase PTEN isoform X1 [K01110; EC 3.1.3.16, 3.1.3.48, 3.1.3.67]
PLD2 (118886919): phospholipase D2 isoform X1 [K01115; EC 3.1.4.4]
PLD1 (118894404): phospholipase D1 isoform X1 [K01115; EC 3.1.4.4]
CTSD (118899161): cathepsin D [K01379; EC 3.4.23.5]
ACER1 (118892249): LOW QUALITY PROTEIN: alkaline ceramidase 1 [K01441; EC 3.5.1.23]
ACER2 (118897046): alkaline ceramidase 2 isoform X1 [K01441; EC 3.5.1.23]
SGPL1 (118882359): sphingosine-1-phosphate lyase 1 [K01634; EC 4.1.2.27]
BAX (118884925): apoptosis regulator BAX isoform X1 [K02159]
BCL2 (118880049): apoptosis regulator Bcl-2 isoform X1 [K02161]
NFKB1 (118895446): LOW QUALITY PROTEIN: nuclear factor NF-kappa-B p105 subunit [K02580]
PIK3R1 (118891709): phosphatidylinositol 3-kinase regulatory subunit alpha isoform X1 [K02649]
PIK3R2 (118892996): phosphatidylinositol 3-kinase regulatory subunit beta isoform X1 [K02649]
118901944: phosphatidylinositol 3-kinase regulatory subunit gamma [K02649]
PRKCA (118886504): protein kinase C alpha type isoform X1 [K02677; EC 2.7.11.13]
118892044: GTPase HRas-like [K02833]
HRAS (118899209): GTPase HRas isoform X1 [K02833]
TNF (118903810): tumor necrosis factor [K03156]
TNFRSF1A (118901803): tumor necrosis factor receptor superfamily member 1A isoform X1 [K03158]
TRADD (118885950): tumor necrosis factor receptor type 1-associated DEATH domain protein isoform X1 [K03171]
TRAF2 (118896967): TNF receptor-associated factor 2 isoform X1 [K03173; EC 2.3.2.27]
PPP2R1A (118885093): serine/threonine-protein phosphatase 2A 65 kDa regulatory subunit A alpha isoform [K03456]
PPP2R1B (118899952): serine/threonine-protein phosphatase 2A 65 kDa regulatory subunit A beta isoform isoform X1 [K03456]
KNG1 (118894349): kininogen-1 [K03898]
BDKRB2 (118889294): B2 bradykinin receptor [K03916]
OPRD1 (118902689): delta-type opioid receptor [K04213]
ADORA1 (118892263): adenosine receptor A1 isoform X1 [K04265]
S1PR1 (118881811): sphingosine 1-phosphate receptor 1 [K04288]
S1PR3 (118897301): sphingosine 1-phosphate receptor 3 [K04290]
S1PR2 (118893454): sphingosine 1-phosphate receptor 2 [K04292]
S1PR4 (118893140): sphingosine 1-phosphate receptor 4 [K04293]
S1PR5 (118893431): sphingosine 1-phosphate receptor 5 [K04295]
GNA12 (118880853): guanine nucleotide-binding protein subunit alpha-12 [K04346]
PPP2R2D (118883039): serine/threonine-protein phosphatase 2A 55 kDa regulatory subunit B delta isoform isoform X1 [K04354]
118886659: LOW QUALITY PROTEIN: serine/threonine-protein phosphatase 2A 55 kDa regulatory subunit B beta isoform-like [K04354]
PPP2R2B (118893486): serine/threonine-protein phosphatase 2A 55 kDa regulatory subunit B beta isoform isoform X1 [K04354]
PPP2R2C (118895412): protein phosphatase 2, regulatory subunit B, gamma isoform X1 [K04354]
PPP2R2A (118896575): serine/threonine-protein phosphatase 2A 55 kDa regulatory subunit B alpha isoform isoform X1 [K04354]
RAF1 (118904127): RAF proto-oncogene serine/threonine-protein kinase isoform X1 [K04366; EC 2.7.11.1]
MAP2K1 (118891063): dual specificity mitogen-activated protein kinase kinase 1 [K04368; EC 2.7.12.2]
MAP2K2 (118892655): dual specificity mitogen-activated protein kinase kinase 2 isoform X1 [K04369; EC 2.7.12.2]
MAPK3 (118880663): mitogen-activated protein kinase 3 isoform X1 [K04371; EC 2.7.11.24]
MAPK1 (118906690): mitogen-activated protein kinase 1 [K04371; EC 2.7.11.24]
PPP2CB (118887909): serine/threonine-protein phosphatase 2A catalytic subunit beta isoform [K04382; EC 3.1.3.16]
118888619: serine/threonine-protein phosphatase 2A catalytic subunit beta isoform-like [K04382; EC 3.1.3.16]
PPP2CA (118892240): serine/threonine-protein phosphatase 2A catalytic subunit alpha isoform [K04382; EC 3.1.3.16]
RAC1 (118881721): ras-related C3 botulinum toxin substrate 1 isoform X1 [K04392]
118904177: ras-related C3 botulinum toxin substrate 1-like [K04392]
MAP3K5 (118905124): mitogen-activated protein kinase kinase kinase 5 isoform X1 [K04426; EC 2.7.11.25]
MAPK8 (118883114): mitogen-activated protein kinase 8 isoform X1 [K04440; EC 2.7.11.24]
MAPK9 (118893249): LOW QUALITY PROTEIN: mitogen-activated protein kinase 9 [K04440; EC 2.7.11.24]
MAPK10 (118896118): mitogen-activated protein kinase 10 isoform X1 [K04440; EC 2.7.11.24]
MAPK11 (118901762): mitogen-activated protein kinase 11 isoform X1 [K04441; EC 2.7.11.24]
MAPK12 (118901763): mitogen-activated protein kinase 12 isoform X1 [K04441; EC 2.7.11.24]
MAPK13 (118904356): mitogen-activated protein kinase 13 isoform X1 [K04441; EC 2.7.11.24]
MAPK14 (118904357): mitogen-activated protein kinase 14 isoform X1 [K04441; EC 2.7.11.24]
TP53 (118886638): cellular tumor antigen p53 [K04451]
AKT2 (118884787): RAC-beta serine/threonine-protein kinase isoform X1 [K04456; EC 2.7.11.1]
AKT1 (118890216): RAC-alpha serine/threonine-protein kinase isoform X1 [K04456; EC 2.7.11.1]
AKT3 (118900614): RAC-gamma serine/threonine-protein kinase isoform X1 [K04456; EC 2.7.11.1]
RHOA (118903118): transforming protein RhoA [K04513]
ROCK1 (118879889): rho-associated protein kinase 1 [K04514; EC 2.7.11.39]
GNAI3 (118891009): guanine nucleotide-binding protein G(i) subunit alpha [K04630]
GNAI1 (118900592): guanine nucleotide-binding protein G(i) subunit alpha-1 [K04630]
GNAI2 (118903884): guanine nucleotide-binding protein G(i) subunit alpha-2 [K04630]
GNAQ (118897318): guanine nucleotide-binding protein G(q) subunit alpha [K04634]
GNA13 (118886324): guanine nucleotide-binding protein subunit alpha-13 isoform X1 [K04639]
CERS1 (118891968): ceramide synthase 1 [K04710; EC 2.3.1.299]
DEGS2 (118890268): sphingolipid delta(4)-desaturase/C4-monooxygenase DES2 [K04712; EC 1.14.19.17, 1.14.18.5]
DEGS1 (118905587): sphingolipid delta(4)-desaturase DES1 isoform X1 [K04712; EC 1.14.19.17, 1.14.18.5]
SGMS1 (118883069): phosphatidylcholine:ceramide cholinephosphotransferase 1 [K04714; EC 2.7.8.27, 2.7.8.48, 3.1.4.62]
SGMS2 (118896051): LOW QUALITY PROTEIN: phosphatidylcholine:ceramide cholinephosphotransferase 2 [K04714; EC 2.7.8.27, 2.7.8.48, 3.1.4.62]
SGPP1 (118890636): sphingosine-1-phosphate phosphatase 1 [K04716; EC 3.1.3.114]
SGPP2 (118897939): sphingosine-1-phosphate phosphotase 2 [K04717; EC 3.1.3.114]
SPHK2 (118884818): sphingosine kinase 2 isoform X1 [K04718; EC 2.7.1.91]
SPHK1 (118887196): sphingosine kinase 1 isoform X1 [K04718; EC 2.7.1.91]
BID (118901996): BH3-interacting domain death agonist isoform X1 [K04726]
RELA (118899660): transcription factor p65 isoform X1 [K04735]
ABCC1 (118881051): multidrug resistance-associated protein 1 isoform X1 [K05665; EC 7.6.2.3]
FYN (118905159): tyrosine-protein kinase Fyn isoform X1 [K05703; EC 2.7.10.2]
PLCB4 (118881432): LOW QUALITY PROTEIN: 1-phosphatidylinositol 4,5-bisphosphate phosphodiesterase beta-4 [K05858; EC 3.1.4.11]
PLCB1 (118881571): 1-phosphatidylinositol 4,5-bisphosphate phosphodiesterase beta-1 isoform X1 [K05858; EC 3.1.4.11]
PLCB2 (118889857): LOW QUALITY PROTEIN: 1-phosphatidylinositol 4,5-bisphosphate phosphodiesterase beta-2 [K05858; EC 3.1.4.11]
PLCB3 (118899866): 1-phosphatidylinositol 4,5-bisphosphate phosphodiesterase beta-3 [K05858; EC 3.1.4.11]
PDPK1 (118880851): LOW QUALITY PROTEIN: 3-phosphoinositide-dependent protein kinase 1 [K06276; EC 2.7.11.1]
KRAS (118901791): GTPase KRas isoform X1 [K07827]
NRAS (118893681): GTPase NRas [K07828]
RAC2 (118902105): Ras-related C3 botulinum toxin substrate 2 [K07860]
FCER1G (118885674): high affinity immunoglobulin epsilon receptor subunit gamma isoform X1 [K07983]
FCER1A (118903872): high affinity immunoglobulin epsilon receptor subunit alpha [K08089]
118899792: high affinity immunoglobulin epsilon receptor subunit beta [K08090]
GAB2 (118898852): GRB2-associated-binding protein 2 isoform X1 [K08091]
PPP2R3B (118888640): serine/threonine-protein phosphatase 2A regulatory subunit B'' subunit beta isoform X1 [K11583]
PPP2R3C (118890272): serine/threonine-protein phosphatase 2A regulatory subunit B'' subunit gamma isoform X1 [K11583]
PPP2R3A (118894234): serine/threonine-protein phosphatase 2A regulatory subunit B'' subunit alpha isoform X1 [K11583]
118906324: LOW QUALITY PROTEIN: serine/threonine-protein phosphatase 2A regulatory subunit B'' subunit gamma-like [K11583]
118884194: LOW QUALITY PROTEIN: serine/threonine-protein phosphatase 2A 56 kDa regulatory subunit epsilon isoform-like [K11584]
PPP2R5C (118888336): serine/threonine-protein phosphatase 2A 56 kDa regulatory subunit gamma isoform isoform X1 [K11584]
PPP2R5E (118890079): serine/threonine-protein phosphatase 2A 56 kDa regulatory subunit epsilon isoform isoform X1 [K11584]
PPP2R5A (118890818): serine/threonine-protein phosphatase 2A 56 kDa regulatory subunit alpha isoform [K11584]
PPP2R5B (118899903): serine/threonine-protein phosphatase 2A 56 kDa regulatory subunit beta isoform isoform X1 [K11584]
PPP2R5D (118904165): serine/threonine-protein phosphatase 2A 56 kDa regulatory subunit delta isoform [K11584]
ASAH1 (118887993): acid ceramidase isoform X1 [K12348; EC 3.5.1.23]
ASAH2 (118882699): neutral ceramidase isoform X1 [K12349; EC 3.5.1.23]
SMPD1 (118899869): sphingomyelin phosphodiesterase isoform X1 [K12350; EC 3.1.4.12]
SMPD2 (118905174): sphingomyelin phosphodiesterase 2 isoform X1 [K12351; EC 3.1.4.12]
NOS3 (118901142): nitric oxide synthase, endothelial isoform X1 [K13242; EC 1.14.13.39]
ROCK2 (118905800): LOW QUALITY PROTEIN: rho-associated protein kinase 2 [K17388; EC 2.7.11.39]
PRKCE (118905913): protein kinase C epsilon type isoform X1 [K18050; EC 2.7.11.13]
PRKCZ (118901701): protein kinase C zeta type isoform X1 [K18952; EC 2.7.11.13]
NSMAF (118883669): factor associated with neutral sphingomyelinase activation [K18953]
PRKCB (118881786): protein kinase C beta type isoform X1 [K19662; EC 2.7.11.13]
PRKCG (118884764): protein kinase C gamma type [K19663; EC 2.7.11.13]
CERS6 (118898187): ceramide synthase 6 isoform X1 [K23727; EC 2.3.1.291]
CERS5 (118902562): ceramide synthase 5 isoform X1 [K23727; EC 2.3.1.291]
CERS4 (118892807): ceramide synthase 4 [K24621; EC 2.3.1.297]
CERS2 (118897551): ceramide synthase 2 isoform X1 [K24621; EC 2.3.1.297]
CERS3 (118890439): ceramide synthase 3 isoform X1 [K24622; EC 2.3.1.297, 2.3.1.298]
SPTSSA (118891161): serine palmitoyltransferase small subunit [K26384]
SPTSSB (118894931): serine palmitoyltransferase small subunit [K26384]
